# pvrl2l
Organism: Danio rerio

Receptors in cell-cell communication lists:
cd226: listed by CellChatDB, ConnectomeDB2025; NECTIN signalling; cell-cell contact; KEGG: mmu04514; PVR signalling; inferred from the human pair; PMID 15039383, 15607800, 30888046, 15034010
zgc:113337: listed by CellChatDB, ConnectomeDB2025; NECTIN signalling; cell-cell contact; KEGG: mmu04514; PVR signalling; TIGIT signalling; inferred from the human pair; PMID 1313846, 24987108, 19815499, 28515320, 37542773
nectin3b: listed by ConnectomeDB2025; inferred from the human pair; PMID 12011057
pvrl2l: listed by CellChatDB; NECTIN signalling; cell-cell contact; KEGG: mmu04514; PVR signalling; TIGIT signalling; PMID 1313846, 24987108
sc:d189: listed by CellChatDB; NECTIN signalling; cell-cell contact; KEGG: mmu04514; PVR signalling; TIGIT signalling; PMID 1313846, 24987108
si:ch1073-15f19.2: listed by ConnectomeDB2025; inferred from the human pair; PMID 15034010
si:ch211-141e20.2: listed by CellChatDB; NECTIN signalling; cell-cell contact; KEGG: mmu04514; PVR signalling; TIGIT signalling; PMID 24987108
si:ch211-214p13.3: listed by CellChatDB; NECTIN signalling; cell-cell contact; KEGG: mmu04514; PVR signalling; TIGIT signalling; PMID 24987108
si:ch211-222f23.6: listed by CellChatDB; NECTIN signalling; cell-cell contact; KEGG: mmu04514; PVR signalling; TIGIT signalling; PMID 24987108
si:ch73-22o12.1: listed by CellChatDB; NECTIN signalling; cell-cell contact; KEGG: mmu04514; PVR signalling; TIGIT signalling; PMID 1313846, 24987108
zgc:172122: listed by CellChatDB; NECTIN signalling; cell-cell contact; KEGG: mmu04514; PVR signalling; TIGIT signalling; PMID 1313846, 24987108